N-acetylneuraminate degradation in Tunturiibacter empetritectus

Class: Amino-sugar metabolism. Proteins placed by automatic annotation (unreviewed entries).

Sub-pathway: D-fructose 6-phosphate from N-acetylneuraminate
Step 3 of 5: N-acylglucosamine-6-phosphate 2-epimerase (EC 5.1.3.9). Genes: HDF08_003161 (A0A852VIT7)
  an N-acyl-D-glucosamine 6-phosphate = an N-acyl-D-mannosamine 6-phosphate [RHEA:23932]
